Cobalamin transport and metabolism - Cytobacillus dafuensis
KEGG pathway bda04980
Organism: Cytobacillus dafuensis (Prokaryotes > Bacteria > Bacilli > Cytobacillus)
Genes are placed on KEGG's reference pathway by orthology. The organism may not use every step.
Only part of this genome's gene assignments is listed here.
Class: Organismal Systems > Digestive system

## Interactions and regulation (reference wiring, genes placed by orthology)
  Cobamide coenzyme activates scpA/FSZ17_15600 [MUT].
  Cobamide coenzyme binds meaB.
  meaB binds scpA/FSZ17_15600 [MUT].

## Genes
  metH (FSZ17_11830): 5-methyltetrahydrofolate--homocysteine methyltransferase [K00548; EC 2.1.1.13]
  scpA (FSZ17_15595): methylmalonyl-CoA mutase [K01847; EC 5.4.99.2]
  FSZ17_15600: methylmalonyl-CoA mutase [K01847; EC 5.4.99.2]
  meaB (FSZ17_15590): GTPase [K07588; EC 3.6.5.-]
